A KEGG organism pathway
Organism: Trabulsiella odontotermitis (Prokaryotes > Bacteria > Enterobacteria > Trabulsiella)
The steps and any description are KEGG's general ones. This genome's genes are matched to them by orthology.

## Reactions
  L-Aspartate => 4-Phospho-L-aspartate. ATP + L-Aspartate <=> ADP + 4-Phospho-L-aspartate (R00480, EC 2.7.2.4). Catalysed by aspartate kinase: lysC (QMG90_20570); bifunctional aspartokinase / homoserine dehydrogenase 1: thrA (QMG90_18200); bifunctional aspartokinase / homoserine dehydrogenase 2: QMG90_21515.
  Sulfate => Adenylyl sulfate. ATP + Sulfate <=> Diphosphate + Adenylyl sulfate (R00529, EC 2.7.7.4). Catalysed by sulfate adenylyltransferase subunit 1: cysN (QMG90_05555); sulfate adenylyltransferase subunit 2: cysD (QMG90_05550).
  Pyruvate + L-Aspartate 4-semialdehyde => (2S,4S)-4-Hydroxy-2,3,4,5-tetrahydrodipicolinate. L-Aspartate 4-semialdehyde + Pyruvate <=> (2S,4S)-4-Hydroxy-2,3,4,5-tetrahydrodipicolinate + H2O (R10147, EC 4.3.3.7). Catalysed by 4-hydroxy-tetrahydrodipicolinate synthase: dapA (QMG90_06795).
  (2S,4S)-4-Hydroxy-2,3,4,5-tetrahydrodipicolinate => 2,3,4,5-Tetrahydrodipicolinate. 2,3,4,5-Tetrahydrodipicolinate + NAD+ + H2O <=> (2S,4S)-4-Hydroxy-2,3,4,5-tetrahydrodipicolinate + NADH + H+ (R04198, EC 1.17.1.8). Catalysed by 4-hydroxy-tetrahydrodipicolinate reductase: dapB (QMG90_18050).
  (2S,4S)-4-Hydroxy-2,3,4,5-tetrahydrodipicolinate => 2,3,4,5-Tetrahydrodipicolinate. 2,3,4,5-Tetrahydrodipicolinate + NADP+ + H2O <=> (2S,4S)-4-Hydroxy-2,3,4,5-tetrahydrodipicolinate + NADPH + H+ (R04199, EC 1.17.1.8). Catalysed by 4-hydroxy-tetrahydrodipicolinate reductase: dapB.

## Other genes on the map
  asd (QMG90_01170): aspartate-semialdehyde dehydrogenase [K00133; EC 1.2.1.11]

The pathway described above: Monobactam biosynthesis - Trabulsiella odontotermitis
KEGG pathway toe00261
Class: Metabolism > Biosynthesis of other secondary metabolites

Monobactams are beta-lactam antibiotics containing a monocyclic beta-lactam nucleus, which is structurally different from penicillin and cephalosporin core structures with another fused ring. This diagram shows biosynthesis of nocardicin A, a naturally occurring monobactam, via the pentapeptide formed by condensation of L-4-hydroxyphenylglycine (L-pHPG), L-arginine and L-serine. Other naturally occurring monobactams are also shown but the biosynthetic pathway is not yet fully characterized. Sulfazecin and other 3-aminomonobactamic acid derivatives are derived from serine or threonine, and tabtoxinine-beta-lactam is a phytotoxin. Aztreonam, a synthetic monobactam originally isolated as SQ 26,180 from Chromobacterium violaceum, is the first clinically used monobactam.
